Organism: Arabidopsis thaliana
Source: MapMan bin assignment (MapMan store resource 532)

Genes assigned to this bin (2):
- ATHAL3B (Flavoprotein)
- HAL3A (HAL3-like protein A)

MapMan bin: Coenzyme metabolism > coenzyme A biosynthesis > phosphopantothenoylcysteine decarboxylase
Identifier: 7.4.4
Parent bin: Coenzyme metabolism > coenzyme A biosynthesis
